AGORA2 Lachnospiraceae nov ERR1204064: Vitamin B6 metabolism
Organism: Lachnospiraceae nov ERR1204064
7 reactions and 4 genes.
Reactions are grouped by the subsystem they have in other AGORA2 strains.

reaction | equation | compartment | EC | gene rule | PMID
E4PD: Erythrose 4-phosphate dehydrogenase | D-Erythrose 4-phosphate + H2O + NAD+ ⇌ 4-Phospho-D-erythronate + 2 H+ + NADH | cytoplasm | 1.2.1.72 | ERR1204064.contigs.RAST.CDS.3814 | -
PLPS: Pyridoxine biosynthesis glutamine amidotransferase | Glyceraldehyde 3-phosphate + L-glutamine + D-ribulose 5-phosphate(2-) → L-glutamate + 3 H2O + H+ + phosphate + Pyridoxal 5-phosphate | cytoplasm | 2.4.2.- | - | -
OHPBAT: O-Phospho-4-hydroxy-L-threonine:2-oxoglutarate aminotransferase | L-glutamate + 2-Oxo-3-hydroxy-4-phosphobutanoate ⇌ 2-Oxoglutarate + O-Phospho-4-hydroxy-L-threonine | cytoplasm | 2.6.1.52 | ERR1204064.contigs.RAST.CDS.500 | -
4HTHRS: 4-Hydroxy-L-threonine synthase | H2O + O-Phospho-4-hydroxy-L-threonine → 4-Hydroxy-L-threonine + phosphate | cytoplasm | 4.2.3.1 | ERR1204064.contigs.RAST.CDS.3387 | -
PYDAMK: Pyridoxamine Kinase | ATP + Pyridoxamine → ADP + H+ + Pyridoxamine 5-phosphate | cytoplasm | 2.7.1.35 | ERR1204064.contigs.RAST.CDS.1975 | -
PYDXK: Pyridoxal Kinase | ATP + Pyridoxal → ADP + H+ + Pyridoxal 5-phosphate | cytoplasm | 2.7.1.35 | ERR1204064.contigs.RAST.CDS.1975 | -
PYDXNK: Pyridoxine Kinase | ATP + Pyridoxine → ADP + H+ + Pyridoxine 5-phosphate | cytoplasm | 2.7.1.35 | ERR1204064.contigs.RAST.CDS.1975 | -

Genes: ERR1204064.contigs.RAST.CDS.3387, ERR1204064.contigs.RAST.CDS.3814, ERR1204064.contigs.RAST.CDS.500, ERR1204064.contigs.RAST.CDS.1975